Organism: Oryza brachyantha
Source: MapMan bin assignment (PLAZA 5.0)

Genes assigned to this bin (1):
- LOC102720420 (galactokinase)

MapMan bin: Carbohydrate metabolism > galactose metabolism > D-galactokinase
Identifier: 3.7.1
Parent bin: Carbohydrate metabolism > galactose metabolism
